Urate degradation in Kocuria sediminis

Class: Purine metabolism. Proteins placed by automatic annotation (unreviewed entries).

Sub-pathway: (S)-allantoin from urate
Step 1 of 3: factor independent urate hydroxylase (EC 1.7.3.3). Genes: pucL (GMA12_14930, A0A6N8GQ42)
  urate + O2 + H2O = 5-hydroxyisourate + H2O2 [RHEA:21368]
